DNA replication in Botryotinia calthae

Class: Genetic information processing. Proteins placed by automatic annotation (unreviewed entries).

Member: ribonucleoside-diphosphate reductase (EC 1.17.4.1). Genes: BOTCAL_0216g00010 (A0A4Y8CZ20)
  a 2'-deoxyribonucleoside 5'-diphosphate + [thioredoxin]-disulfide + H2O = a ribonucleoside 5'-diphosphate + [thioredoxin]-dithiol [RHEA:23252]
